5-phospho-alpha-D-ribose 1-diphosphate biosynthesis in Aphis glycines

Class: Metabolic intermediate biosynthesis. Proteins placed by automatic annotation (unreviewed entries).

Sub-pathway: 5-phospho-alpha-D-ribose 1-diphosphate from D-ribose 5-phosphate (route I)
Step 1 of 1: ribose-phosphate diphosphokinase (EC 2.7.6.1). Genes: AGLY_002486 (A0A6G0U0F4)
  D-ribose 5-phosphate + ATP = 5-phospho-alpha-D-ribose 1-diphosphate + AMP + H(+) [RHEA:15609]
